KDO(2)-lipid A biosynthesis in Undibacter mobilis

Class: Glycolipid biosynthesis. Proteins placed by automatic annotation (unreviewed entries).

Other members. Genes: acpP (DXH78_14545, A0A371B4C2)
